Murein Recycling in Sulfitobacter noctilucicola NB 77
Subsystem of EMBL GEMs Sulfitobacter noctilucicola NB 77, a genome-scale metabolic model of Sulfitobacter noctilucicola NB 77. It holds 28 reactions and 18 genes.
The model file names no subsystems; reactions are grouped by the subsystem or pathway that their identifiers have in BiGG, VMH, KEGG or MetaCyc, so a group may be only a fragment of its pathway.

1. Murein D,D-endopeptidase (murein5px4p) (periplasm)
   H2O + Two disacharide linked murein units, pentapeptide crosslinked tetrapeptide (A2pm->D-ala) (middle of chain) => Two linked disacharide pentapeptide and tetrapeptide murein units (uncrosslinked, middle of chain)  (periplasm)
   Genes: WP_025055473.1 or WP_025055748.1

2. Murein D,D-endopeptidase (murein4px4px4p) (periplasm)
   H2O + Three disacharide linked murein units (tetrapeptide crosslinked tetrapeptide (A2pm->D-ala) & tetrapeptide corsslinked tetrapeptide (A2pm->D-ala)) (middle of chain) => Three disacharide linked murein units (tetrapeptide crosslinked tetrapeptide (A2pm->D-ala), one uncrosslinked tetrapaptide) (middle of chain)  (periplasm)
   Genes: WP_025055473.1 or WP_025055748.1

3. Murein lytic transglycosylase (murein4px4p4p) (periplasm)
   Three disacharide linked murein units (tetrapeptide crosslinked tetrapeptide (A2pm->D-ala), one uncrosslinked tetrapaptide) (middle of chain) => N-Acetyl-D-glucosamine(anhydrous)N-Acetylmuramyl-tetrapeptide + Two disacharide linked murein units, tetrapeptide corsslinked tetrapeptide (A2pm->D-ala) (middle of chain)  (periplasm)
   Genes: WP_025054202.1 or WP_025054930.1 or WP_025055433.1 or WP_037969042.1 or WP_052836087.1

4. N-Acetyl-D-glucosamine(anhydrous)N-Acetylmuramyl-tetrapeptide amidase (periplasm)
   N-Acetyl-D-glucosamine(anhydrous)N-Acetylmuramyl-tetrapeptide + H2O => L-alanine-D-glutamate-meso-2,6-diaminoheptanedioate-D-alanine + N-Acetyl-D-glucosamine(anhydrous)N-Acetylmuramic acid  (periplasm)
   Genes: WP_025054087.1 or WP_025054792.1

5. GlcNAc-anhMurNAc tetrapeptide transport in via proton symport (periplasm)
   N-Acetyl-D-glucosamine(anhydrous)N-Acetylmuramyl-tetrapeptide [periplasm] + H+ [periplasm] => N-Acetyl-D-glucosamine(anhydrous)N-Acetylmuramyl-tetrapeptide [cytosol] + H+ [cytosol]

6. N-Acetyl-D-glucosamine(anhydrous)N-Acetylmuramyl-tetrapeptide amidase
   N-Acetyl-D-glucosamine(anhydrous)N-Acetylmuramyl-tetrapeptide + H2O => L-alanine-D-glutamate-meso-2,6-diaminoheptanedioate-D-alanine + N-Acetyl-D-glucosamine(anhydrous)N-Acetylmuramic acid  (cytosol)
   Genes: WP_025054792.1 or WP_025056678.1

7. Tetrapeptide L,D-carboxypeptidase
   L-alanine-D-glutamate-meso-2,6-diaminoheptanedioate-D-alanine + H2O => L-alanine-D-glutamate-meso-2,6-diaminoheptanedioate + D-Alanine  (cytosol)

8. L-alanyl-gamma-D-glutamyl-meso-diaminopimelate hydrolase
   L-alanine-D-glutamate-meso-2,6-diaminoheptanedioate + H2O => Meso-2,6-Diaminoheptanedioate + L-alanine-D-glutamate  (cytosol)

9. L-alanyl-gamma-glutamate epimerase, EC 5.1.1.20
   L-alanine-D-glutamate <=> L-alanine-L-glutamate  (cytosol)
   Genes: WP_025054898.1

10. L-alanyl-gamma-L-glutamate peptidase, EC 3.4.13.18
   L-alanine-L-glutamate + H2O => L-Alanine + L-Glutamate  (cytosol)

11. UDP-N-acetylmuramate:L-alanyl-gamma-D-glutamyl-meso-diaminopimelate ligase
   L-alanine-D-glutamate-meso-2,6-diaminoheptanedioate + ATP + UDP-N-acetylmuramate => ADP + H+ + Phosphate + UDP-N-acetylmuramoyl-L-alanyl-D-gamma-glutamyl-meso-2,6-diaminopimelate  (cytosol)

12. N-Acetyl-D-glucosamine(anhydrous)N-Acetylmuramyl beta -1,4-N-acetylglucosaminidase
   N-Acetyl-D-glucosamine(anhydrous)N-Acetylmuramic acid + H2O => N-Acetyl-D-glucosamine + 1,6-anhydrous-N-Acetylmuramate  (cytosol)
   Genes: WP_025057161.1

13. N-acetylglucosamine kinase, EC 2.7.1.59
   N-Acetyl-D-glucosamine + ATP => N-Acetyl-D-glucosamine 6-phosphate + ADP + H+  (cytosol)

14. 1,6-anhydrous-N-Acetylmuramate kinase
   1,6-anhydrous-N-Acetylmuramate + ATP + H2O => N-acetylmuramate 6-phosphate + ADP + H+  (cytosol)
   Genes: WP_025057177.1

15. N-Acetyl-D-glucosamine(anhydrous)N-Acetylmuramyl-tetrapeptide beta -1,4-N-acetylglucosaminidase
   N-Acetyl-D-glucosamine(anhydrous)N-Acetylmuramyl-tetrapeptide + H2O => N-Acetyl-D-glucosamine + 1,6-anhydrous-N-Acetylmuramyl-tetrapeptide  (cytosol)
   Genes: WP_025057161.1

16. Anhydrous-N-Acetylmuramyl-tetrapeptide amidase
   1,6-anhydrous-N-Acetylmuramyl-tetrapeptide + H2O => L-alanine-D-glutamate-meso-2,6-diaminoheptanedioate-D-alanine + 1,6-anhydrous-N-Acetylmuramate  (cytosol)
   Genes: WP_025054792.1 or WP_025056678.1

17. Murein D,D-endopeptidase (murein4px4p) (periplasm)
   H2O + Two disacharide linked murein units, tetrapeptide corsslinked tetrapeptide (A2pm->D-ala) (middle of chain) => Two linked disacharide tetrapeptide murein units (uncrosslinked, middle of chain)  (periplasm)
   Genes: WP_025055473.1 or WP_025055748.1

18. Murein lytic transglycosylase (murein4p4p) (periplasm)
   Two linked disacharide tetrapeptide murein units (uncrosslinked, middle of chain) => 2 N-Acetyl-D-glucosamine(anhydrous)N-Acetylmuramyl-tetrapeptide  (periplasm)
   Genes: WP_025054202.1 or WP_025054930.1 or WP_025055433.1 or WP_037969042.1 or WP_052836087.1

19. Murein L,D-endopeptidase (murein3px3p) (periplasm)
   H2O + Two disacharide linked murein units, tripeptide crosslinked tripeptide (A2pm->A2pm) (middle of chain) => Two linked disacharide tripeptide murein units (uncrosslinked, middle of chain)  (periplasm)
   Genes: WP_025054190.1 or WP_025054613.1 or WP_025054735.1 or WP_025055611.1 or WP_025055612.1

20. Murein lytic transglycosylase (murein3p3p) (periplasm)
   Two linked disacharide tripeptide murein units (uncrosslinked, middle of chain) => 2 N-Acetyl-D-glucosamine(anhydrous)N-Acetylmuramyl-tripeptide  (periplasm)
   Genes: WP_025054202.1 or WP_025054930.1 or WP_025055433.1 or WP_037969042.1 or WP_052836087.1

21. N-Acetyl-D-glucosamine(anhydrous)N-Acetylmuramyl-tripeptide amidase (periplasm)
   N-Acetyl-D-glucosamine(anhydrous)N-Acetylmuramyl-tripeptide + H2O => L-alanine-D-glutamate-meso-2,6-diaminoheptanedioate + N-Acetyl-D-glucosamine(anhydrous)N-Acetylmuramic acid  (periplasm)
   Genes: WP_025054087.1 or WP_025054792.1

22. Tripeptide (LalaDgluMdap) transport via ABC system (periplasm)
   ATP [cytosol] + H2O [cytosol] + L-alanine-D-glutamate-meso-2,6-diaminoheptanedioate [periplasm] => L-alanine-D-glutamate-meso-2,6-diaminoheptanedioate [cytosol] + ADP [cytosol] + H+ [cytosol] + Phosphate [cytosol]

23. GlcNAc-anhMurNAc tripeptide transport in via proton symport (periplasm)
   N-Acetyl-D-glucosamine(anhydrous)N-Acetylmuramyl-tripeptide [periplasm] + H+ [periplasm] => N-Acetyl-D-glucosamine(anhydrous)N-Acetylmuramyl-tripeptide [cytosol] + H+ [cytosol]

24. N-Acetyl-D-glucosamine(anhydrous)N-Acetylmuramyl-tripeptide amidase
   N-Acetyl-D-glucosamine(anhydrous)N-Acetylmuramyl-tripeptide + H2O => L-alanine-D-glutamate-meso-2,6-diaminoheptanedioate + N-Acetyl-D-glucosamine(anhydrous)N-Acetylmuramic acid  (cytosol)
   Genes: WP_025054792.1 or WP_025056678.1

25. N-Acetyl-D-glucosamine(anhydrous)N-Acetylmuramyl-tripeptide beta -1,4-N-acetylglucosaminidase
   N-Acetyl-D-glucosamine(anhydrous)N-Acetylmuramyl-tripeptide + H2O => N-Acetyl-D-glucosamine + 1,6-anhydrous-N-Acetylmuramyl-tripeptide  (cytosol)
   Genes: WP_025057161.1

26. Anhydrous-N-Acetylmuramyl-tripeptide amidase
   1,6-anhydrous-N-Acetylmuramyl-tripeptide + H2O => L-alanine-D-glutamate-meso-2,6-diaminoheptanedioate + 1,6-anhydrous-N-Acetylmuramate  (cytosol)
   Genes: WP_025054792.1 or WP_025056678.1

27. Murein L,D-endopeptidase (murein5px3p) (periplasm)
   H2O + Two disacharide linked murein units, pentapeptide corsslinked tripeptide (A2pm->A2pm) (middle of chain) => Two linked disacharide pentapeptide and tripeptide murein units (uncrosslinked, middle of chain)  (periplasm)
   Genes: WP_025054190.1 or WP_025054613.1 or WP_025054735.1 or WP_025055611.1 or WP_025055612.1

28. Murein lytic transglycosylase (murein4p3p) (periplasm)
   Two linked disacharide tetrapeptide and tripeptide murein units (uncrosslinked, middle of chain) => N-Acetyl-D-glucosamine(anhydrous)N-Acetylmuramyl-tripeptide + N-Acetyl-D-glucosamine(anhydrous)N-Acetylmuramyl-tetrapeptide  (periplasm)
   Genes: WP_025054202.1 or WP_025054930.1 or WP_025055433.1 or WP_037969042.1 or WP_052836087.1